Phytohormone action > ethylene > perception and signal transduction > signal transducer EIN2 kinase (CTR1)
Brachypodium distachyon, MapMan bin assignment (PLAZA 5.0)

Identifier: 11.5.2.5
Parent bin: Phytohormone action > ethylene > perception and signal transduction

Genes assigned to this bin (2):
- Bradi4g38400
- LOC100838916 (serine/threonine-protein kinase CTR1)
